Minicystis-rosea (paromita98/RECONSTRUCTION-OF-GENOME-SCALE-METABOLIC-MODEL): mevalonate pathway II (archaea)
Organism: Minicystis rosea
9 reactions and 13 genes.

- 2 Acetyl-CoA <=> CoA + Acetoacetyl-CoA in the cytosol. Acetyl-CoA:acetyl-CoA C-acetyltransferase (EC 2.3.1.16, 2.3.1.9), encoded by NZ_CP016211_1_11582027_11580825 or NZ_CP016211_1_11746248_11747453 or NZ_CP016211_1_11976313_11975165 or NZ_CP016211_1_12117659_12118888 or NZ_CP016211_1_13986125_13987357 or NZ_CP016211_1_3589610_3588408 or NZ_CP016211_1_3790429_3789248.
- H2O + Acetyl-CoA + Acetoacetyl-CoA => H+ + CoA + HMG-CoA in the cytosol. acetyl-CoA:acetoacetyl-CoA C-acetyltransferase (thioester-hydrolysing, carboxymethyl-forming) (EC 2.3.3.10, 4.1.3.5), encoded by NZ_CP016211_1_9430695_9431765.
- 2 H+ + 2 NADPH + HMG-CoA => 2 NADP + CoA + Mevalonic acid in the cytosol. (R)-Mevalonate:NADP+ oxidoreductase (CoA acylating) (EC 1.1.1.34), encoded by NZ_CP016211_1_5555133_5556290.
- ATP + Mevalonic acid => H+ + ADP + 5-phosphomevalonate in the cytosol. ATP:(R)-mevalonate 5-phosphotransferase (EC 2.7.1.36), no gene assigned.
- ATP + 5-phosphomevalonate => CO2 + ADP + Phosphate + Isopentenyl phosphate in the cytosol. phosphomevalonate decarboxylase (EC 4.1.1.99), encoded by NZ_CP016211_1_3534558_3533353.
- Isopentenyl phosphate <=> DMAP in the cytosol. Isopentenyl phosphate isomerase (EC 5.3.3.2), encoded by NZ_CP016211_1_14547627_14548490.
- H+ + ATP + Isopentenyl phosphate <=> ADP + Isopentenyldiphosphate in the cytosol. isopentenyl phosphate kinase (EC 2.7.4.26), no gene assigned.
- Isopentenyldiphosphate <=> DMAPP in the cytosol. Isopentenyl-diphosphate delta3-delta2-isomerase (EC 5.3.3.2), encoded by NZ_CP016211_1_14547627_14548490.
- Acetyl-CoA + Butyryl-CoA <=> CoA + 3-Oxohexanoyl-CoA in the cytosol. butanoyl-CoA:acetyl-CoA C-butanoyltransferase (EC 2.3.1.16, 2.3.1.9), encoded by NZ_CP016211_1_11582027_11580759 or NZ_CP016211_1_11746263_11747450.